A KEGG organism pathway
Organism: Dermatophilus congolensis (Prokaryotes > Bacteria > Actinomycetota > Dermatophilus)
Projected from a reference pathway through KEGG orthologs, so not all of it need apply to this organism.

## Genes
  secY (SAMEA4475696_2046): preprotein translocase subunit SecY [K03076]
  SAMEA4475696_2079: preprotein translocase subunit SecE [K03073]
  SAMEA4475696_1789: preprotein translocase subunit SecG [K03075]
  secDF_1 (SAMEA4475696_1648): preprotein translocase subunit SecD [K03072]
  secDF_2 (SAMEA4475696_1649): preprotein translocase subunit SecF [K03074]
  misCA (SAMEA4475696_0438): Stage III sporulation protein J [K03217]
  misCB (SAMEA4475696_1387): Membrane protein YidC 1 [K03217]
  secA (SAMEA4475696_1317): preprotein translocase subunit SecA [K03070; EC 7.4.2.8]
  ffh (SAMEA4475696_1068): Fifty-four homolog [K03106; EC 3.6.5.4]
  ftsY (SAMEA4475696_1066): Cell division protein FtsY homolog [K03110]
  arsA (SAMEA4475696_1916): Arsenical pump-driving ATPase [K01551; EC 7.3.2.7, 7.3.-.-]
  SAMEA4475696_1700: twin arginine translocase protein
  SAMEA4475696_1987: sec-independent translocase [K03117]
  tatC2 (SAMEA4475696_1699): Sec-independent protein translocase protein TatCy [K03118]
  sipP (SAMEA4475696_1084): Signal peptidase I P [K03100; EC 3.4.21.89]
  lspA (SAMEA4475696_1177): Lipoprotein signal peptidase [K03101; EC 3.4.23.36]

This pathway is Protein export - Dermatophilus congolensis.
KEGG pathway dco03060
Class: Genetic Information Processing > Folding, sorting and degradation

The protein export is the active transport of proteins from the cytoplasm to the exterior of the cell, or to the periplasmic compartment in Gram-negative bacteria. The sec dependent pathway is the general protein export system that transports newly synthesized proteins into or across the cell membrane. The translocation channel is formed from a conserved trimeric membrane protein complex, called the Sec61/SecY complex. The twin-arginine translocation (Tat) pathway is another protein transport system that transports folded proteins in bacteria, archaea, and chloroplasts. Many Tat systems comprise three functionally different membrane proteins, TatA, TatB, and TatC, but TatA and TatE seem to have overlapping functions, with TatA having by far the more important role.
